Alanine and aspartate metabolism in Bacillus atrophaeus Detrick 3
Subsystem of AGORA2 Bacillus atrophaeus Detrick 3, a genome-scale metabolic model of Bacillus atrophaeus Detrick 3, version 2.01. It holds 14 reactions and 24 genes.

reaction | equation | compartment | EC | gene rule | PMID
Alanine glyoxylate aminotransferase (irreversible) | L-alanine + glyoxylate => Glycine + Pyruvate | cytosol | 2.6.1.44 | BATRDET3_RS07715 and BATRDET3_RS07715 | -
ala-L[c]:3-oxopropanoate aminotransferase | 2-methyl-3-oxopropanoate + L-alanine <=> (S)-3-aminoisobutyric acid + Pyruvate | cytosol | 2.6.1.18 | WP_003327785.1 | -
L-alanine dehydrogenase | L-alanine + Water + Nicotinamide adenine dinucleotide => proton + Nicotinamide adenine dinucleotide - reduced + Ammonium + Pyruvate | cytosol | 1.4.1.1 | 720558.3.1686.peg | -
Alanine Racemase | L-alanine <=> D-alanine | cytosol | 5.1.1.1 | 720558.3.149.peg or 720558.3.807.peg | -
D-alanine--D-alanine ligase (EC 6.3.2.4) | 2 D-alanine + ATP => ADP + D-Alanyl-D-alanine + proton + hydrogenphosphate | cytosol | 6.3.2.4 | - | -
D-Amino acid dehydrogenase | D-alanine + Flavin adenine dinucleotide oxidized + Water => Flavin adenine dinucleotide reduced + Ammonium + Pyruvate | cytosol | 1.4.99.1 | BATRDET3_RS07650 or BATRDET3_RS11610 | -
D-Aspartate:2-oxoglutarate aminotransferase | 4-hydroxy-2-oxoglutarate(2-) + D-aspartate <=> erythro-4-hydroxy-L-glutamate(1-) + Oxaloacetate | cytosol | - | WP_003327785.1 | -
Aspartate Transaminase | 2-Oxoglutarate + L-aspartate <=> L-glutamate + Oxaloacetate | cytosol | 2.6.1.1 | 720558.3.1758.peg or 720558.3.2088.peg or 720558.3.219.peg or 720558.3.2753.peg or 720558.3.3746.peg or 720558.3.3747.peg or 720558.3.76.peg or 720558.3.95.peg | -
N-Acetyl-L-Aspartate Amidohydrolase | N-acetyl-L-aspartate(2-) + Water => Acetate + L-aspartate | cytosol | 3.5.1.15 | BATRDET3_RS08115 | -
Argininosuccinate Synthase | L-aspartate + ATP + L-citrulline => AMP + N(omega)-(L-Arginino)succinate + proton + Diphosphate | cytosol | 6.3.4.5 | 720558.3.2568_23.peg | -
Argininosuccinate Lyase | N(omega)-(L-Arginino)succinate <=> L-arginine + Fumarate | cytosol | 4.3.2.1 | 720558.3.2567_26.peg or 720558.3.4038_25.peg | -
Asparagine Synthase (Glutamine-Hydrolysing) | L-aspartate + ATP + L-glutamine + Water => AMP + L-asparagine + L-glutamate + proton + Diphosphate | cytosol | 6.3.5.4 | 720558.3.2697_12.peg or 720558.3.3759_14.peg | -
L-Asparagine Amidohydrolase / Cyanoamino Acid Metabolism / Nitrogen Metabolism Ec:3.5.1.1 Ec:3.5.1.38 | L-asparagine + Water => L-aspartate + Ammonium | cytosol | 3.5.1.38 | 720558.3.409_15.peg | -
L-aspartase | L-aspartate => Fumarate + Ammonium | cytosol | 4.3.1.1 | aspA or BATRDET3_RS02105 | -

Genes: BATRDET3_RS07715, 720558.3.1686.peg, 720558.3.149.peg, 720558.3.807.peg, 720558.3.2567_26.peg, 720558.3.4038_25.peg, 720558.3.2568_23.peg, 720558.3.2697_12.peg, 720558.3.3759_14.peg, aspA, BATRDET3_RS02105, 720558.3.1758.peg, 720558.3.2088.peg, 720558.3.219.peg, 720558.3.2753.peg, 720558.3.3746.peg, 720558.3.3747.peg, 720558.3.76.peg, 720558.3.95.peg, BATRDET3_RS07650, BATRDET3_RS11610, WP_003327785.1, BATRDET3_RS08115, 720558.3.409_15.peg